Organism: Rubripirellula lacrimiformis K22.7, genome GCF_007741535.1 (Planctomycetota); 10 of 12 orthologous groups of one pathway present.

- CpaA, Flp/Tad pilus assembly peptidase CpaA/TadV (COG4960): K227x_RS25040 (WP_145174439.1, 187 aa)
- CpaB, Flp/Tad pilus assembly protein CpaB/RcpC (COG3745): K227x_RS25035 (WP_145174436.1, 347 aa)
- CpaC, Flp/Tad pilus assembly secretin CpaC/RcpA (COG4964): K227x_RS05770 (WP_145168648.1, 583 aa), K227x_RS25030 (WP_145174433.1, 516 aa)
- CpaE, Flp/Tad pilus assembly ATPase CpaE/TadZ, contains N-terminal REC/TadZ_N domain (COG4963): K227x_RS25025 (WP_145174430.1, 405 aa)
- CpaF, Flp/Tad pilus assembly ATPase CpaF/TadA (COG4962): K227x_RS25595 (WP_145174693.1, 439 aa)
- Flp, Flp/Tad pilus pilin protein Flp (COG3847): K227x_RS04750 (WP_145168376.1, 64 aa), K227x_RS25045 (WP_145174442.1, 58 aa)
- TadB, Flp/Tad pilus assembly platform protein TadB (COG4965): K227x_RS25600 (WP_145174696.1, 322 aa)
- TadC, Flp/Tad pilus assembly platform protein TadC (COG2064): K227x_RS25605 (WP_145174699.1, 326 aa)
- TadD, Flp/Tad pilus assembly pilotin TadD, contains TPR repeats (COG5010): K227x_RS03280 (WP_218933743.1, 1036 aa), K227x_RS14260 (WP_246146804.1, 851 aa), K227x_RS21670 (WP_218933434.1, 1671 aa), K227x_RS24275 (WP_145174020.1, 586 aa), K227x_RS26250 (WP_145174992.1, 679 aa)
- TadE, Flp/Tad pilus assembly protein TadE/TadG (TadG includes C-terminal von Willebrand factor A (vWFA) domain) (COG4961): K227x_RS13565 (WP_145170197.1, 200 aa), K227x_RS14145 (WP_145170394.1, 134 aa), K227x_RS20875 (WP_145172587.1, 141 aa), K227x_RS23465 (WP_145173605.1, 151 aa)
Not found in this genome: RcpB (COG6008), TadF (COG6007)

Pathway or system: Flp/Tad pili.
